# Cationic antimicrobial peptide (CAMP) resistance - Metapseudomonas otitidis
KEGG pathway poj01503
Organism: Metapseudomonas otitidis (Prokaryotes > Bacteria > other Gammaproteobacteria > Metapseudomonas)
Derived from the reference map by orthology, which does not show that the pathway is active here.
Class: Human Diseases > Drug resistance: antimicrobial

Cationic antimicrobial peptides (CAMPs) play an important role in host defense against microbial infection and are key components of the innate immune response. These are found among all classes of life ranging from prokaryotes to humans. In addition to the natural peptides, thousands of synthetic variants have been produced. CAMPs weaken the integrity of the bacterial inner and outer membranes and subsequently kill bacterial cells. On the other hand, bacteria have developed a number of mechanisms against CAMPs. These resistance mechanisms include decreased affinity to CAMPs by substitution of anionic cell surface constituents with cationic molecules; biosynthesis and crosslinking of cell envelope components; external trapping mechanisms that bind or neutralize the CAMPs by direct secretion of proteins, or the release of CAMPs binding molecules from the host cell surface; membrane efflux pumps; and production of peptidases.

## Interactions and regulation (reference wiring, genes placed by orthology)
- C18G peptide activates phoQ.
- phoQ activates phoP.
- lasB inhibits LL-37.
- mexA group (mexA, PtoMrB4_12790 [acrA], PtoMrB4_32110 [acrA], PtoMrB4_49890 [acrA]) binds mexB group (mexB, PtoMrB4_12780 [acrB], PtoMrB4_32100 [acrB], PtoMrB4_49880 [acrB]).
- The complex of mexA group + mexB group binds PtoMrB4_30020 [tolC]/PtoMrB4_50980 [tolC].
- lpxA activates KDO2-lipid A.

## Genes
- lpxA (PtoMrB4_43510): acyl-[acyl-carrier-protein]--UDP-N-acetylglucosamine O-acyltransferase [K00677; EC 2.3.1.129]
- lasB (PtoMrB4_52660): elastase [K01399; EC 3.4.24.26]
- amiB (PtoMrB4_50690): N-acetylmuramoyl-L-alanine amidase [K01448; EC 3.5.1.28]
- PtoMrB4_55210: N-acetylmuramoyl-L-alanine amidase [K01448; EC 3.5.1.28]
- PtoMrB4_12790: resistance-nodulation-cell division (RND) efflux membrane fusion protein [K03585]
- PtoMrB4_32110: MexH family multidrug efflux RND transporter periplasmic adaptor subunit [K03585]
- mexA (PtoMrB4_49550): multidrug resistance protein MexA [K03585]
- PtoMrB4_49890: hemolysin D [K03585]
- dsbA (PtoMrB4_01020): thiol:disulfide interchange protein DsbA [K03673; EC 1.8.4.15]
- PtoMrB4_35030: phosphoethanolamine transferase [K03760; EC 2.7.8.43]
- ppiA (PtoMrB4_15110): peptidyl-prolyl cis-trans isomerase A [K03767; EC 5.2.1.8]
- mucD (PtoMrB4_16010): serine protease MucD [K04771; EC 3.4.21.107]
- phoQ (PtoMrB4_40810): two-component sensor histidine kinase [K07637; EC 2.7.13.3]
- phoP (PtoMrB4_40820): two-component system, OmpR family, response regulator PhoP [K07660]
- PtoMrB4_30020: hypothetical protein [K12340]
- PtoMrB4_50980: channel protein TolC [K12340]
- PtoMrB4_43060: hypothetical protein [K14205; EC 2.3.2.3]
- PtoMrB4_12780: MexW/MexI family multidrug efflux RND transporter permease subunit [K18138]
- PtoMrB4_32100: acriflavin resistance protein [K18138]
- mexB (PtoMrB4_49560): multidrug resistance protein MexB [K18138]
- PtoMrB4_49880: multidrug efflux RND transporter permease subunit [K18138]
